One subsystem of AGORA2 Corynebacterium tuscaniense DNF00037, a genome-scale metabolic model of Corynebacterium tuscaniense DNF00037, version 2.01: 8 reactions and 6 genes.

1. Hexosaminidase, EC 3.2.1.52
   N,N-diacetylchitobiose + Water <-> 2 N-acetyl-D-glucosamine  (cytosol)
   Genes: HMPREF2129_RS02530
   MetaNetX MNXR5635

2. Glutamine-Fructose-6-Phosphate Transaminase, EC 2.6.1.16
   D-Fructose 6-phosphate + L-glutamine -> D-Glucosamine 6-phosphate + L-glutamate  (cytosol)
   Genes: HMPREF2129_RS05665
   MetaNetX MNXR100107

3. UDP-N-Acetylglucosamine Diphosphorylase, EC 2.7.7.23
   N-Acetyl-D-glucosamine 1-phosphate + proton + UTP -> Diphosphate + UDP-N-acetyl-alpha-D-glucosamine(2-)  (cytosol)
   Genes: HMPREF2129_RS07050 and HMPREF2129_RS07050
   MetaNetX MNXR105033

4. UDP-N-acetylglucosamine 2-epimerase, EC 5.1.3.14
   UDP-N-acetyl-alpha-D-glucosamine(2-) <-> UDP-N-acetyl-D-mannosamine  (cytosol)
   MetaNetX MNXR55976

5. beta-1,4-N-acetylmannosaminyltransferase, EC 2.4.1.187
   UDP-N-acetyl-D-mannosamine + Undecaprenyl diphospho N-acetyl-glucosamine <-> N-Acetyl-beta-D-mannosaminyl-1,4-N-acetyl-D- glucosaminyldiphosphoundecaprenol + proton + UDP  (cytosol)
   MetaNetX MNXR71097

6. UDP-N-Acetylglucosamine 4-Epimerase, EC 5.1.3.7
   UDP-N-acetyl-alpha-D-glucosamine(2-) <-> UDP-N-acetyl-D-galactosamine(2-)  (cytosol)
   Genes: HMPREF2129_RS00125
   MetaNetX MNXR55978

7. UDP-N-acetylglucosamine 1-carboxyvinyltransferase (EC 2.5.1.7)
   Phosphoenolpyruvate + UDP-N-acetyl-alpha-D-glucosamine(2-) <-> hydrogenphosphate + UDP-N-acetyl-3-O-(1-carboxyvinyl)-D-glucosamine  (cytosol)
   Genes: HMPREF2129_RS10265
   MetaNetX MNXR55980

8. UDPgalactopyranose mutase, EC 5.4.99.9
   UDP-D-galactose(2-) -> UDP-D-galacto-1,4-furanose  (cytosol)
   Genes: HMPREF2129_RS07835
   MetaNetX MNXR55999

Subsystem: Aminosugar metabolism